Organism: Alternaria atra. Proteins placed by automatic annotation (unreviewed entries).

Member: sphingolipid 4-desaturase (EC 1.14.19.17). Genes: ALTATR162_LOCUS9948 (A0A8J2I983)
  an N-acylsphinganine + 2 Fe(II)-[cytochrome b5] + O2 + 2 H(+) = an N-acylsphing-4-enine + 2 Fe(III)-[cytochrome b5] + 2 H2O [RHEA:46544]
Other members. Genes: ALTATR162_LOCUS5878 (A0A8J2I8S7), ALTATR162_LOCUS11132 (A0A8J2IF68), ALTATR162_LOCUS3314 (A0A8J2MY80)

Pathway: sphingolipid metabolism (lipid metabolism) in Alternaria atra.
